Organism: Desulfitobacterium chlororespirans DSM 11544. Proteins placed by automatic annotation (unreviewed entries).

Member: beta-ketoacyl-[acyl-carrier-protein] synthase III (EC 2.3.1.180); branched-chain beta-ketoacyl-[acyl-carrier-protein] synthase (EC 2.3.1.300). Genes: fabH (SAMN02745215_02326, A0A1M7TPE0)
  malonyl-[ACP] + acetyl-CoA + H(+) = 3-oxobutanoyl-[ACP] + CO2 + CoA [RHEA:12080]
  2-methylpropanoyl-CoA + malonyl-[ACP] + H(+) = 4-methyl-3-oxopentanoyl-[ACP] + CO2 + CoA [RHEA:42268]
  3-methylbutanoyl-CoA + malonyl-[ACP] + H(+) = 5-methyl-3-oxohexanoyl-[ACP] + CO2 + CoA [RHEA:42272]
  (2S)-2-methylbutanoyl-CoA + malonyl-[ACP] + H(+) = (4S)-4-methyl-3-oxohexanoyl-[ACP] + CO2 + CoA [RHEA:42276]
Member: 3-oxoacyl-[acyl-carrier-protein] reductase (EC 1.1.1.100). Genes: SAMN02745215_02323 (A0A1M7TPJ3)
  a (3R)-hydroxyacyl-[ACP] + NADP(+) = a 3-oxoacyl-[ACP] + NADPH + H(+) [RHEA:17397]
Member: beta-ketoacyl-[acyl-carrier-protein] synthase I (EC 2.3.1.41); beta-ketoacyl-[acyl-carrier-protein] synthase II (EC 2.3.1.179). Genes: SAMN02745215_02320 (A0A1M7TP54)
  a fatty acyl-[ACP] + malonyl-[ACP] + H(+) = a 3-oxoacyl-[ACP] + holo-[ACP] + CO2 [RHEA:22836]
  (9Z)-hexadecenoyl-[ACP] + malonyl-[ACP] + H(+) = 3-oxo-(11Z)-octadecenoyl-[ACP] + holo-[ACP] + CO2 [RHEA:55040]
Other members. Genes: acpP (SAMN02745215_02322, A0A1M7TP84)

Pathway: fatty acid biosynthesis (lipid metabolism) in Desulfitobacterium chlororespirans DSM 11544.
